Propanoate metabolism in Burkholderia glumae (strain BGR1)
Subsystem of Path2Models BMID000000141058, a genome-scale metabolic model of Burkholderia glumae (strain BGR1). It holds 28 reactions and 45 genes.
The model assigns no subsystems; reactions are grouped by the KEGG pathway of their KEGG reaction, so a group may be only a fragment of its pathway. Arrows are two-way because the pipeline did not curate directions.

1. Acetyl-CoA:acetyl-CoA C-acetyltransferase (MNXR341_i), EC 2.3.1.16, 2.3.1.9
   CoA + acetoacetyl-CoA(4-) <-> 2 acetyl-CoA(4-)  (intracellular)
   Genes: bglu_1g13730 or bglu_1g14720 or bglu_1g15930 or bglu_1g32390
   KEGG R00238

2. 3-Oxopropanoate:NAD+ oxidoreductase (decarboxylating, CoA-acetylating) (MNXR3607_i), EC 1.2.1.-, 1.2.1.18, 1.2.1.27
   CoA + 3-oxopropanoate + NAD(+) <-> NADH(2-) + CO(2) + acetyl-CoA(4-)  (intracellular)
   Genes: bglu_1g10960 or bglu_2g06280 or MetaCyc_GJI5_4127_MONOMER or MetaCyc_GJI5_1123_MONOMER
   KEGG R00705

3. 3-Oxopropanoate:NADP+ oxidoreductase (decarboxylating, CoA-acetylating) (MNXR5704_i), EC 1.2.1.-, 1.2.1.18
   CO(2) + acetyl-CoA(4-) + NADPH <-> CoA + 3-oxopropanoate + NADP(+)  (intracellular)
   Genes: bglu_1g10960 or bglu_2g06280
   KEGG R00706

4. L-Alanine:3-oxopropanoate aminotransferase (MNXR738_i), EC 2.6.1.18
   3-oxopropanoate + L-alanine zwitterion <-> beta-alanine zwitterion + pyruvate  (intracellular)
   Genes: bglu_2g13350 or bglu_2g03380 or MetaCyc_GJI5_4836_MONOMER
   KEGG R00907

5. beta-alanine:2-oxoglutarate aminotransferase (MNXR32735_i), EC 2.6.1.19, 2.6.1.55
   3-oxopropanoate + L-glutamate <-> beta-alanine zwitterion + 2-oxoglutarate  (intracellular)
   Genes: bglu_2g03380 or bglu_2g13350 or MetaCyc_GJI5_3835_MONOMER
   KEGG R00908

6. (2S,3R)-3-hydroxybutane-1,2,3-tricarboxylate pyruvate-lyase (succinate-forming) (MNXR3442_i), EC 4.1.3.30
   pyruvate + succinate(2-) <-> (2S,3R)-3-hydroxybutane-1,2,3-tricarboxylate  (intracellular)
   Genes: bglu_2g21710 or MetaCyc_GJI5_5674_MONOMER
   KEGG R00409

7. (2S,3R)-3-Hydroxybutane-1,2,3-tricarboxylate hydro-lyase (MNXR3548_i), EC 4.2.1.99
   (2S,3R)-3-hydroxybutane-1,2,3-tricarboxylate <-> (Z)-but-2-ene-1,2,3-tricarboxylate + H2O  (intracellular)
   Genes: bglu_2g14740 or MetaCyc_GJI5_4975_MONOMER
   KEGG R04425

8. 2-Hydroxybutane-1,2,3-tricarboxylate hydro-lyase (MNXR3440_i), EC 4.2.1.79
   (2R,3S)-2-methylcitrate <-> (Z)-but-2-ene-1,2,3-tricarboxylate + H2O  (intracellular)
   Genes: bglu_2g08180
   KEGG R04424

9. 3-oxopropanoate:NADP+ oxidoreductase (CoA-malonylating) (MNXR8994_i), EC 1.2.1.-, 1.2.1.18, 1.2.1.75
   H(+) + malonyl-CoA(5-) + NADPH <-> CoA + 3-oxopropanoate + NADP(+)  (intracellular)
   Genes: bglu_1g10960 or bglu_2g06280
   KEGG R00740

10. Acetyl-CoA:carbon-dioxide ligase (ADP-forming) (MNXR358_i), EC 6.4.1.2
   H(+) + malonyl-CoA(5-) + ADP + phosphate <-> acetyl-CoA(4-) + ATP + bicarbonate  (intracellular)
   Genes: bglu_1g05060 or bglu_1g05070 or bglu_1g23600 or bglu_2g08450 or bglu_2g13080
   KEGG R00742

11. Acetoacetate carboxy-lyase (acetone-forming) (MNXR472_i), EC 4.1.1.4
   H(+) + acetoacetate <-> CO(2) + acetone  (intracellular)
   Genes: bglu_2g00230
   KEGG R01366

12. (S)-Methylmalonate semialdehyde:NAD+ oxidoreductase (CoA-propanoylating) (MNXR3609_i), EC 1.2.1.27
   CoA + NAD(+) + (S)-methylmalonate semialdehyde <-> NADH(2-) + CO(2) + propionyl-CoA(4-)  (intracellular)
   Genes: bglu_1g10960 or bglu_2g06280
   KEGG R00935

13. 3-Oxopropanoate:NAD+ oxidoreductase (decarboxylating, CoA-acetylating) (MNXR15324_i), EC 1.2.1.18
   H(+) + NADH(2-) + (R)-methylmalonyl-CoA(5-) <-> CoA + NAD(+) + (S)-methylmalonate semialdehyde  (intracellular)
   Genes: bglu_1g10960 or bglu_2g06280
   KEGG R03381

14. 2-Hydroxybutyrate:NAD+ oxidoreductase (MNXR96_i), EC 1.1.1.27
   H(+) + NADH(2-) + 2-oxobutanoate <-> 2-hydroxybutyrate + NAD(+)  (intracellular)
   Genes: bglu_2g19240
   KEGG R01000

15. Propane-1,3-diol:NAD+ 1-oxidoreductase (MNXR15038_i), EC 1.1.1.1, 1.1.1.202
   H(+) + NADH(2-) + propanal <-> propan-1-ol + NAD(+)  (intracellular)
   Genes: MetaCyc_GJI5_4953_MONOMER or MetaCyc_GJI5_4986_MONOMER
   KEGG R02377

16. propanoyl-CoA:phosphate propanoyltransferase (MNXR4501_i), EC 2.3.1.8, 2.3.1.n10
   CoA + propanoyl phosphate <-> propionyl-CoA(4-) + phosphate  (intracellular)
   Genes: bglu_2g20330
   KEGG R00921

17. Propanoate:CoA ligase (ADP-forming) (MNXR359_i), EC 6.2.1.13
   ADP + propionyl-CoA(4-) + phosphate <-> CoA + ATP + propionate  (intracellular)
   Genes: bglu_2g22010
   KEGG R00920

18. ATP:propanoate adenylyltransferase (MNXR5887_i), EC 2.8.3.1, 6.2.1.1, 6.2.1.17
   H(+) + ATP + propionate <-> diphosphate(3-) + propanoyl-AMP(1-)  (intracellular)
   Genes: bglu_1g11900 or bglu_1g25360 or bglu_2g06270
   KEGG R01354

19. Propionyladenylate:CoA propionyltransferase (MNXR5630_i), EC 6.2.1.1, 6.2.1.17
   H(+) + AMP + propionyl-CoA(4-) <-> CoA + propanoyl-AMP(1-)  (intracellular)
   Genes: bglu_1g11900 or bglu_1g25360 or bglu_2g06270
   KEGG R00926

20. ATP:propanoate phosphotransferase (MNXR4375_i), EC 2.7.2.1, 2.7.2.15
   ATP + propionate <-> propanoyl phosphate + ADP  (intracellular)
   Genes: bglu_2g20350 or MetaCyc_GJI5_5538_MONOMER
   KEGG R01353

21. propanoyl-CoA:oxaloacetate C-propanoyltransferase (thioester-hydrolysing, 1-carboxyethyl-forming) (MNXR3444_i), EC 2.3.3.5, 4.1.3.31
   H2O + oxaloacetate + propionyl-CoA(4-) <-> H(+) + (2R,3S)-2-methylcitrate + CoA  (intracellular)
   Genes: bglu_2g21700
   KEGG R00931

22. Propanoyl-CoA:(acceptor) 2,3-oxidoreductase (MNXR59645_i), EC 1.3.8.7, 1.3.99.3
   Electron-transferring flavoprotein + propionyl-CoA(4-) <-> a reduced electron-transfer flavoprotein + acryloyl-CoA(4-)  (intracellular)
   Genes: bglu_1g16740 or bglu_1g25730
   KEGG R04432

23. 3-Hydroxypropionyl-CoA hydro-lyase (MNXR4458_i), EC 4.2.1.116, 4.2.1.17
   H2O + acryloyl-CoA(4-) <-> 3-hydroxypropanoyl-CoA(4-)  (intracellular)
   Genes: bglu_1g04500 or bglu_1g32230
   KEGG R03045

24. glycerone-phosphate phosphate-lyase (methylglyoxal-forming) (MNXR3520_i), EC 4.2.3.3
   methylglyoxal + phosphate <-> glycerone phosphate  (intracellular)
   Genes: bglu_1g26320 or MetaCyc_GJI5_2681_MONOMER
   KEGG R01016

25. 1-aminocyclopropane-1-carboxylate aminohydrolase (isomerizing) (MNXR8529_i), EC 3.5.99.7
   NH4(+) + 2-oxobutanoate <-> 1-aminocyclopropanecarboxylic acid zwitterion + H2O  (intracellular)
   Genes: bglu_2g13730 or MetaCyc_GJI5_4874_MONOMER
   KEGG R00997

26. Succinate:CoA ligase (ADP-forming) (MNXR4958_i), EC 6.2.1.4, 6.2.1.5
   ADP + phosphate + succinyl-CoA(5-) <-> CoA + succinate(2-) + ATP  (intracellular)
   Genes: bglu_1g29930 or bglu_1g29940
   KEGG R00405

27. Succinate:CoA ligase (GDP-forming) (MNXR55927_i), EC 6.2.1.4
   H(+) + CoA + succinate(2-) + GTP <-> GDP(2-) + phosphate + succinyl-CoA(5-)  (intracellular)
   Genes: bglu_1g29930 or bglu_1g29940
   KEGG R00432

28. (R)-Methylmalonyl-CoA CoA-carbonylmutase (MNXR3604_i), EC 5.4.99.2
   succinyl-CoA(5-) <-> (R)-methylmalonyl-CoA(5-)  (intracellular)
   Genes: bglu_2p0650
   KEGG R00833